thioredoxin pathway

Organism: Cannabis sativa Purple Kush
Source: Csativa_pkCyc enzyme list, placed on PMN pathways by enzyme name (computationally predicted pathway/genome database)

Identifier: THIOREDOX-PWY
Pathway class: Reductant Biosynthesis
Evidence in the reference record: experimental

Summary (from the reference record of this pathway):
General background: Thioredoxins are ubiquitous small proteins, i.e. thiol:disulfide oxidoreductases, which contain a reactive disulfide bridge. Therefore reduced thioredoxins have the ability to regulate a vast number of physiological functions by reducing disulfide bridges on target proteins. The so oxidized thiredoxins are then reduced back by thioredoxin reductases; the cyclic process referred to as thioredoxin system [PMID 15012197]. Thioredoxins are found in different cellular components such as cytosol (TRXh), mitochondria and chloroplasts (TRXm, f, x and y). Those thioredoxins are reduced by different electron donor systems; the chloroplastic thioredoxins using ferredoxin and the cytosolic/mitochondrial thioredoxins NADPH as electron source [PMID 15642341]. About the pathway: Two genes (NTRA, NTRB) encoding cytosolic and mitochondrial isoforms of thioredoxin disulfide reductase have been identified and partially characterized in Arabidopsis thaliana [PMID 8308900]. Using knock-out mutants of Arabidopsis the two genes have been shown to both express two splice variants each, encoding for cytosolic and mitochondrial isoforms. The results indicate that NTRA codes mainly for the cytosolic isoform and NTRB represents the major mitochondrial form [PMID 8308900] [PMID 15642341]. Recently a third isoform NTRC has been identified in rice which counterpart in Arabidopsis thaliana appears to be involved in plant protection against oxidative stress [PMID 15292215].

Reaction steps:
1. an oxidized thioredoxin + NADPH + H+ => a reduced thioredoxin + NADP+ (EC 1.8.1.9; THIOREDOXIN-REDUCT-NADPH-RXN)
   enzyme: thioredoxin reductase, encoded by PK08305.1, PK27954.1, PK27886.1, PK06312.1, PK25051.1, PK12122.1, PK18346.1, PK16053.1, PK00503.1, PK16328.1, PK13765.1, PK15180.1, PK09056.1, PK25512.1, PK27519.1, PK02963.1, PK13618.1, PK20715.1, PK14301.1, PK05769.1
   follows step 2
2. a reduced thioredoxin + an oxidized electron carrier => an oxidized thioredoxin + a reduced two electron carrier (THIOREDOXIN-RXN)
   no enzyme is linked to this step in the database

Genes (20): PK08305.1, PK27954.1, PK27886.1, PK06312.1, PK25051.1, PK12122.1, PK18346.1, PK16053.1, PK00503.1, PK16328.1, PK13765.1, PK15180.1, PK09056.1, PK25512.1, PK27519.1, PK02963.1, PK13618.1, PK20715.1, PK14301.1, PK05769.1
